Type III secretion system in Glutamicibacter arilaitensis Re117

Genome GCF_000197735.1 (Actinomycetota); 2 of 37 orthologous groups present.

- MltE, Lytic murein transglycosylase or regulatory protein (may contain LysM/invasin domain), includes type III secretion system proteins IagB/IpgF/YsaH (COG0741): AARI_RS11340 (WP_013349431.1, 566 aa)
- SctD, Type III secretion system inner ring protein YscD/PrgH/EscD/HrpQ, SctD family (COG6011): AARI_RS06645 (WP_013348562.1, 1271 aa)
Not found in this genome: FlgN (COG3418), LcrH (COG6021), LcrQ (COG6030), SctA (COG6009), SctB (COG6010), SctE (COG5613), SctF (COG6012), SctG (COG3126), SctI (COG6013), SctJ (COG4669), SctK (COG6014), SctL (COG1317), SctN (COG1157), SctO (COG6015), SctP (COG6016), SctQ (COG1886), SctR (COG4790), SctS (COG4794), SctT (COG4791), SctU (COG4792), SctV (COG4789), SctW (COG6017), SycN (COG6023), TyeA (COG6024), YlqH (COG2257), YopE (COG6025), YopH (COG5599), YopM (COG4886), YopP (COG6026), YopR (COG6028), YopT (COG6029), YscB (COG6020), YscE (COG6019), YscG (COG6018), YscX (COG6022)
